Organism: Trabulsiella guamensis ATCC 49490. Proteins placed by automatic annotation (unreviewed entries).

Sub-pathway: heme O from protoheme
Step 1 of 1: heme o synthase (EC 2.5.1.141). Genes: cyoE (GTGU_01341, A0A085AEK6)
  heme b + (2E,6E)-farnesyl diphosphate + H2O = Fe(II)-heme o + diphosphate [RHEA:28070]

Pathway: heme O biosynthesis (porphyrin-containing compound metabolism) in Trabulsiella guamensis ATCC 49490.
